Phospholipid metabolism in Neisseria canis

Class: Lipid metabolism. Proteins placed by automatic annotation (unreviewed entries).

Member: acyl phosphate:glycerol-3-phosphate acyltransferase (EC 2.3.1.275). Genes: plsY (NCTC10296_01927, A0A448DA22)
  an acyl phosphate + sn-glycerol 3-phosphate = a 1-acyl-sn-glycero-3-phosphate + phosphate [RHEA:34075]
Member: phosphate acyltransferase (EC 2.3.1.274). Genes: plsX (NCTC10296_01258, A0A448D848)
  a fatty acyl-[ACP] + phosphate = an acyl phosphate + holo-[ACP] [RHEA:42292]
